Peptidoglycan biosynthesis in Rhodococcus ruber BKS 20-38

Class: Cell wall biogenesis. Proteins placed by automatic annotation (unreviewed entries).

Member: D-alanine--D-alanine ligase (EC 6.3.2.4). Genes: ddl (G352_14618, M2Z7H9)
  2 D-alanine + ATP = D-alanyl-D-alanine + ADP + phosphate + H(+) [RHEA:11224]
Member: UDP-N-acetylmuramate dehydrogenase (EC 1.3.1.98). Genes: murB (G352_17234, M2ZPN8)
  UDP-N-acetyl-alpha-D-muramate + NADP(+) = UDP-N-acetyl-3-O-(1-carboxyvinyl)-alpha-D-glucosamine + NADPH + H(+) [RHEA:12248]
Member: UDP-N-acetylglucosamine 1-carboxyvinyltransferase (EC 2.5.1.7). Genes: murA (G352_08247, M2ZYK4)
  phosphoenolpyruvate + UDP-N-acetyl-alpha-D-glucosamine = UDP-N-acetyl-3-O-(1-carboxyvinyl)-alpha-D-glucosamine + phosphate [RHEA:18681]
Member: UDP-N-acetylmuramate--L-alanine ligase (EC 6.3.2.8). Genes: murC (G352_20761, M2YVX1)
  UDP-N-acetyl-alpha-D-muramate + L-alanine + ATP = UDP-N-acetyl-alpha-D-muramoyl-L-alanine + ADP + phosphate + H(+) [RHEA:23372]
Member: UDP-N-acetylmuramoyl-L-alanyl-D-glutamate--2,6-diaminopimelate ligase (EC 6.3.2.13). Genes: murE (G352_00367, M3A4M7)
  UDP-N-acetyl-alpha-D-muramoyl-L-alanyl-D-glutamate + meso-2,6-diaminopimelate + ATP = UDP-N-acetyl-alpha-D-muramoyl-L-alanyl-gamma-D-glutamyl-meso-2,6-diaminopimelate + ADP + phosphate + H(+) [RHEA:23676]
Member: UDP-N-acetylmuramoyl-tripeptide--D-alanyl-D-alanine ligase (EC 6.3.2.10). Genes: murF (G352_00372, M2YZI1)
  D-alanyl-D-alanine + UDP-N-acetyl-alpha-D-muramoyl-L-alanyl-gamma-D-glutamyl-meso-2,6-diaminopimelate + ATP = UDP-N-acetyl-alpha-D-muramoyl-L-alanyl-gamma-D-glutamyl-meso-2,6-diaminopimeloyl-D-alanyl-D-alanine + ADP + phosphate + H(+) [RHEA:28374]
Member: phospho-N-acetylmuramoyl-pentapeptide-transferase (EC 2.7.8.13). Genes: mraY (G352_00377, M2Y2X7)
  UDP-N-acetyl-alpha-D-muramoyl-L-alanyl-gamma-D-glutamyl-meso-2,6-diaminopimeloyl-D-alanyl-D-alanine + di-trans,octa-cis-undecaprenyl phosphate = di-trans,octa-cis-undecaprenyl diphospho-N-acetyl-alpha-D-muramoyl-L-alanyl-D-glutamyl-meso-2,6-diaminopimeloyl-D-alanyl-D-alanine + UMP [RHEA:28386]
Member: undecaprenyldiphospho-muramoylpentapeptide beta-N-acetylglucosaminyltransferase (EC 2.4.1.227). Genes: murG (G352_20756, M2XDD8)
  di-trans,octa-cis-undecaprenyl diphospho-N-acetyl-alpha-D-muramoyl-L-alanyl-D-glutamyl-meso-2,6-diaminopimeloyl-D-alanyl-D-alanine + UDP-N-acetyl-alpha-D-glucosamine = di-trans,octa-cis-undecaprenyl diphospho-[N-acetyl-alpha-D-glucosaminyl-(1->4)]-N-acetyl-alpha-D-muramoyl-L-alanyl-D-glutamyl-meso-2,6-diaminopimeloyl-D-alanyl-D-alanine + UDP + H(+) [RHEA:31227]
Member: lipid II isoglutaminyl synthase (glutamine-hydrolyzing) (EC 6.3.5.13); glutaminase (EC 3.5.1.2). Genes: gatD (G352_06314, M2ZZY6)
  beta-D-GlcNAc-(1->4)-Mur2Ac(oyl-L-Ala-gamma-D-Glu-L-Lys-D-Ala-D-Ala)-di-trans,octa-cis-undecaprenyl diphosphate + L-glutamine + ATP + H2O = beta-D-GlcNAc-(1->4)-Mur2Ac(oyl-L-Ala-D-isoglutaminyl-L-Lys-D-Ala-D-Ala)-di-trans,octa-cis-undecaprenyl diphosphate + L-glutamate + ADP + phosphate + H(+) [RHEA:57928]
  L-glutamine + H2O = L-glutamate + NH4(+) [RHEA:15889]
Member: lipid II isoglutaminyl synthase (glutamine-hydrolyzing) (EC 6.3.5.13). Genes: murT (G352_06309, M2ZG28)
  beta-D-GlcNAc-(1->4)-Mur2Ac(oyl-L-Ala-gamma-D-Glu-L-Lys-D-Ala-D-Ala)-di-trans,octa-cis-undecaprenyl diphosphate + L-glutamine + ATP + H2O = beta-D-GlcNAc-(1->4)-Mur2Ac(oyl-L-Ala-D-isoglutaminyl-L-Lys-D-Ala-D-Ala)-di-trans,octa-cis-undecaprenyl diphosphate + L-glutamate + ADP + phosphate + H(+) [RHEA:57928]
  beta-D-GlcNAc-(1->4)-Mur2Ac(oyl-L-Ala-gamma-D-O-P-Glu-L-Lys-D-Ala-D-Ala)-di-trans,octa-cis-undecaprenyl diphosphate + NH4(+) = beta-D-GlcNAc-(1->4)-Mur2Ac(oyl-L-Ala-D-isoglutaminyl-L-Lys-D-Ala-D-Ala)-di-trans,octa-cis-undecaprenyl diphosphate + phosphate + H(+) [RHEA:57932]
  beta-D-GlcNAc-(1->4)-Mur2Ac(oyl-L-Ala-gamma-D-Glu-L-Lys-D-Ala-D-Ala)-di-trans,octa-cis-undecaprenyl diphosphate + ATP = beta-D-GlcNAc-(1->4)-Mur2Ac(oyl-L-Ala-gamma-D-O-P-Glu-L-Lys-D-Ala-D-Ala)-di-trans,octa-cis-undecaprenyl diphosphate + ADP [RHEA:59488]
Other members. Genes: G352_24371 (M2WVA9), G352_24391 (M2XU33), G352_17239 (M2YKJ4), G352_03796 (M2ZHB7), murD (G352_00382, M2ZJF0)
